Fructose and mannose metabolism - Niabella soli
KEGG pathway nso00051
Organism: Niabella soli (Prokaryotes > Bacteria > Bacteroidota > Niabella)
Genes are placed on KEGG's reference pathway by orthology. The organism may not use every step.
Class: Metabolism > Carbohydrate metabolism

[GDP-Man biosynthesis, Fru-6P => GDP-Man (module M01000, complete in this genome)]
Step 1: D-Fructose 6-phosphate <=> D-Mannose 6-phosphate. D-Mannose 6-phosphate <=> D-Fructose 6-phosphate (R00772, EC 5.3.1.8). Catalysed by mannose-6-phosphate isomerase: NIASO_09610.
Step 2: D-Mannose 6-phosphate <=> D-Mannose 1-phosphate (R01818, EC 5.4.2.8). Catalysed by phosphomannomutase: NIASO_19710.
Step 3: D-Mannose 1-phosphate => GDP-mannose. GTP + D-Mannose 1-phosphate <=> Diphosphate + GDP-mannose (R00885, EC 2.7.7.13). Catalysed by mannose-1-phosphate guanylyltransferase: NIASO_15425.

[Further reactions]
D-Fructose => D-Fructose 6-phosphate. ATP + D-Fructose <=> ADP + D-Fructose 6-phosphate (R00760, EC 2.7.1.4). Catalysed by fructokinase: NIASO_01965, NIASO_12655.
D-Fructose 6-phosphate => D-Fructose 1,6-bisphosphate. ATP + D-Fructose 6-phosphate <=> ADP + D-Fructose 1,6-bisphosphate (R00756, EC 2.7.1.11). Catalysed by ATP-dependent phosphofructokinase / diphosphate-dependent phosphofructokinase: NIASO_05310.
D-Fructose 6-phosphate <=> D-Fructose 1,6-bisphosphate. Diphosphate + D-Fructose 6-phosphate <=> Orthophosphate + D-Fructose 1,6-bisphosphate (R00764, EC 2.7.1.90). Catalysed by ATP-dependent phosphofructokinase / diphosphate-dependent phosphofructokinase: NIASO_05310.
D-Fructose 1,6-bisphosphate <=> D-Glyceraldehyde 3-phosphate. D-Fructose 1,6-bisphosphate <=> Glycerone phosphate + D-Glyceraldehyde 3-phosphate (R01068, EC 4.1.2.13). Catalysed by fructose-bisphosphate aldolase, class II: NIASO_03185; fructose-bisphosphate aldolase, class I: NIASO_00480.
D-Glyceraldehyde 3-phosphate <=> Glycerone phosphate (R01015, EC 5.3.1.1). Catalysed by triosephosphate isomerase (TIM): tpiA (NIASO_06160).
D-Fructose 1-phosphate <=> Glycerone phosphate + D-Glyceraldehyde (R02568, EC 4.1.2.13). Catalysed by fructose-bisphosphate aldolase, class II: NIASO_03185; fructose-bisphosphate aldolase, class I: NIASO_00480.
(Alginate)n <=> Oligouronide with 4-deoxy-alpha-L-erythro-hex-4-enopyranuronosyl group (R03706, EC 4.2.2.3). Catalysed by poly(beta-D-mannuronate) lyase: NIASO_10845.
Fructan => D-Fructose. Fructan(n+1) + H2O <=> D-Fructose + Fructan(n) (R00879, EC 3.2.1.80). Catalysed by fructan beta-fructosidase: NIASO_20625.
L-Rhamnose <=> L-Rhamnulose (R02437, EC 5.3.1.14). Catalysed by L-rhamnose isomerase / sugar isomerase: NIASO_20550.
2,4-Diketo-3-deoxy-L-fuconate => (S)-Lactate. 2,4-Diketo-3-deoxy-L-fuconate + H2O <=> (S)-Lactate + Pyruvate (R10691, EC 3.7.1.26). Catalysed by 2,4-didehydro-3-deoxy-L-rhamnonate hydrolase: NIASO_07715.
alpha-D-Glucose <=> D-Fructose (R00878, EC 5.3.1.5). Catalysed by xylose isomerase: NIASO_01790.
L-Fucose <=> L-Fuculose (R03163, EC 5.3.1.25, 5.3.1.3). Catalysed by L-fucose/D-arabinose isomerase: fucI (NIASO_00520).
D-Allose 6-phosphate <=> D-Allulose 6-phosphate (R09030, EC 5.3.1.6). Catalysed by ribose 5-phosphate isomerase B: NIASO_17845.
L-Fucose => L-Fucono-1,5-lactone. L-Fucose + NAD+ <=> L-Fucono-1,5-lactone + NADH + H+ (R08926, EC 1.1.1.122). Catalysed by D-threo-aldose 1-dehydrogenase: NIASO_16090.
L-Fucono-1,5-lactone => L-Fuconate. L-Fucono-1,5-lactone + H2O <=> L-Fuconate (R10689, EC 3.1.1.120). Catalysed by L-fucono-1,5-lactonase: NIASO_19980.
L-Fuconate => 2-Dehydro-3-deoxy-L-fuconate. L-Fuconate <=> 2-Dehydro-3-deoxy-L-fuconate + H2O (R03688, EC 4.2.1.68). Catalysed by L-fuconate dehydratase: NIASO_19020.
Mannitol <=> D-Fructose. Mannitol + NAD+ <=> D-Fructose + NADH + H+ (R00868, EC 1.1.1.67). Catalysed by mannitol 2-dehydrogenase: NIASO_01960.

[Compounds on the reference map, across all species]
D-Fructose 6-phosphate; D-Fructose; GDP-mannose; Glycerone phosphate; D-Glyceraldehyde 3-phosphate; D-Mannose; (S)-Lactate; L-Sorbose; alpha-D-Glucose; D-Mannose 6-phosphate; GDP-L-fucose; D-Fructose 1,6-bisphosphate; Mannitol; (S)-Lactaldehyde; Mannan; L-Rhamnose; D-Glyceraldehyde; D-Mannose 1-phosphate; D-Mannitol 1-phosphate; beta-D-Fructose 2,6-bisphosphate; D-Sorbitol; L-Rhamnulose; GDP-D-mannuronate; L-Fucose; D-Fructose 1-phosphate; Sorbitol 6-phosphate; L-Fuculose 1-phosphate; L-Rhamnulose 1-phosphate; GDP-4-dehydro-6-deoxy-D-mannose; Fructan; D-Allose; L-Fuconate; L-Fuculose; (Alginate)n; L-Rhamnonate; L-Rhamnofuranose; 1,4-beta-D-Mannan; Sorbose 1-phosphate; D-Allose 6-phosphate; GDP-6-deoxy-D-talose; L-Fucose 1-phosphate; L-Rhamnono-1,4-lactone; GDP-6-deoxy-D-mannose; beta-D-Fructose 2-phosphate; 2-Dehydro-3-deoxy-L-fuconate; 2-Dehydro-3-deoxy-L-rhamnonate; (beta-D-Mannuronate)n; Oligouronide with 4-deoxy-alpha-L-erythro-hex-4-enopyranuronosyl group; ADP-mannose; 2-(alpha-D-Mannosyl)-3-phosphoglycerate; 2-O-(alpha-D-Mannosyl)-D-glycerate; L-Fucono-1,5-lactone; D-Allulose 6-phosphate; 2,4-Diketo-3-deoxy-L-fuconate; beta-L-Fucopyranose

[Modules complete in this genome]
GDP-Man biosynthesis, Fru-6P => GDP-Man (M01000)

[Related pathways]
Glycolysis / Gluconeogenesis; Galactose metabolism; Ascorbate and aldarate metabolism; Amino sugar and nucleotide sugar metabolism; Pyruvate metabolism
